One subsystem of AGORA2 Comamonas aquatica NBRC 14918, a genome-scale metabolic model of Comamonas aquatica NBRC 14918, version 2.01: 135 reactions and 17 genes.

reaction | equation | compartment | EC | gene rule | PMID
14-methyl-hexa-decanoyl-ACP[acyl-carrier-protein] transferase | 14-methyl-hexa-decanoyl-ACP + Coenzyme A <-> acyl carrier protein + fa12coa,Anteiso-C17:0 CoA Anteisoheptadecanoyl-CoA | cytosol | 2.3.1.180 | CA2_RS00430 | -
2-methylbutanoyl-CoA[acyl-carrier-protein] transferase | 2-methylbutanoyl-CoA(4-) + acyl carrier protein <-> 2-methylbutanoyl-ACP,2-methylbutyryl-ACP + Coenzyme A | cytosol | 2.3.1.180 | CA2_RS00430 | -
12-methyl-tetra-decanoyl-ACP[acyl-carrier-protein] transferase | 12-methyl-tetra-decanoyl-ACP + Coenzyme A <-> acyl carrier protein + fa4coa,Anteiso-C15:0 CoA Anteisopentadecanoyl-CoA | cytosol | 2.3.1.180 | CA2_RS00430 | -
2-methylpropionyl-CoA[acyl-carrier-protein] transferase | acyl carrier protein + isobutyryl-CoA(4-) <-> 2-methylpropionyl-ACP,isobutyryl-ACP + Coenzyme A | cytosol | 2.3.1.180 | CA2_RS00430 | -
14-methyl-pentadecanoyl-ACP[acyl-carrier-protein] transferase | 14-methyl-pentadecanoyl-ACP + Coenzyme A <-> acyl carrier protein + fa6coa,Iso-C16:0 CoA Isohexadecanoyl-CoA | cytosol | 2.3.1.180 | CA2_RS00430 | -
15-methyl-hexa-decanoyl-ACP[acyl-carrier-protein] transferase | 15-methyl-hexa-decanoyl-ACP + Coenzyme A <-> acyl carrier protein + fa11coa, Iso-C17:0 CoA Isoheptadecanoyl-CoA | cytosol | 2.3.1.180 | CA2_RS00430 | -
13-methyl-tetra-decanoyl-ACP[acyl-carrier-protein] transferase | 13-methyl-tetra-decanoyl-ACP + Coenzyme A <-> acyl carrier protein + fa3coa,Iso-C15:0 CoA Isopentadecanoyl-CoA | cytosol | 2.3.1.180 | CA2_RS00430 | -
12-methyl-tridecanoyl-ACP[acyl-carrier-protein] transferase | 12-methyl-tridecanoyl-ACP + Coenzyme A <-> acyl carrier protein + fa1coa,Iso-C14:0 CoA Isotetradecanoyl-CoA | cytosol | 2.3.1.180 | CA2_RS00430 | -
3-methylbutanoyl-CoA[acyl-carrier-protein] transferase | acyl carrier protein + Isovaleryl-CoA <-> 3-methylbutanoyl-ACP,isovaleryl-ACP + Coenzyme A | cytosol | 2.3.1.180 | CA2_RS00430 | -
hexadecanoyl-ACP[acyl-carrier-protein] transferase | Coenzyme A + Palmitoyl-ACP (n-C16:0ACP) <-> acyl carrier protein + Palmitoyl-CoA (n-C16:0CoA) | cytosol | 2.3.1.180 | CA2_RS00430 | -
stearyl-ACP[acyl-carrier-protein] transferase | Coenzyme A + Octadecanoyl-ACP (n-C18:0ACP) <-> acyl carrier protein + Stearoyl-CoA (n-C18:0CoA) | cytosol | 2.3.1.180 | CA2_RS00430 | -
tetradecanoyl-ACP[acyl-carrier-protein] transferase | Coenzyme A + Myristoyl-ACP (n-C14:0ACP) <-> acyl carrier protein + Tetradecanoyl-CoA (n-C14:0CoA) | cytosol | 2.3.1.180 | CA2_RS00430 | -
myristoyl-1-acylglycerol-3-phosphate O-acyltransferase | 1-tetradecanoyl-sn-glycerol 3-phosphate + Tetradecanoyl-CoA (n-C14:0CoA) -> Coenzyme A + 1,2-ditetradecanoyl-sn-glycerol 3-phosphate | cytosol | 2.3.1.51 | CA2_RS08230 | -
CDP-diacylglycerol synthetase (n-C14:0) | CTP + proton + 1,2-ditetradecanoyl-sn-glycerol 3-phosphate -> CDP-1,2-ditetradecanoylglycerol + Diphosphate | cytosol | 2.7.7.41 | CA2_RS02360 | -
Phosphatidylglycerol synthase (n-C14:0) | CDP-1,2-ditetradecanoylglycerol + Glycerol 3-phosphate -> CMP + proton + Phosphatidylglycerophosphate (ditetradecanoyl, n-C14:0) | cytosol | 2.7.8.5 | CA2_RS04230 | -
phosphatidylglycerol phosphate phosphatase (n-C14:0) | Water + Phosphatidylglycerophosphate (ditetradecanoyl, n-C14:0) -> Phosphatidylglycerol (ditetradecanoyl, n-C14:0) + hydrogenphosphate | cytosol | 3.1.3.27 | CA2_RS12385 | -
myristoyl-cardiolipin synthase | 2 Phosphatidylglycerol (ditetradecanoyl, n-C14:0) <-> cardiolipin (tetratetradecanoyl, n-C14:0) + Glycerol | cytosol | 2.7.8.- | CA2_RS09235 or CA2_RS13975 or CA2_RS00025 | -
palmitoyl-cardiolipin synthase | 2 Phosphatidylglycerol (dihexadecanoyl, n-C16:0) <-> cardiolipin (tetrahexadecanoyl, n-C16:0) + Glycerol | cytosol | 2.7.8.- | CA2_RS13975 or CA2_RS00025 or CA2_RS09235 | -
stearoyl-cardiolipin synthase | 2 Phosphatidylglycerol (dioctadecanoyl, n-C18:0) <-> cardiolipin (tetraoctadecanoyl, n-C18:0) + Glycerol | cytosol | 2.7.8.- | CA2_RS09235 or CA2_RS00025 or CA2_RS13975 | -
anteisopentadecanoyl-cardiolipin synthase | 2 Phosphatidylglycerol (12-methyl-tetradecanoyl, anteiso-C15) <-> cardiolipin (12-methyl-tetradecanoyl, anteiso-C15) + Glycerol | cytosol | 2.7.8.- | CA2_RS13975 or CA2_RS00025 or CA2_RS09235 | -
anteisoheptadecanoyl-cardiolipin synthase | 2 Phosphatidylglycerol (14-methyl-hexadecanoyl, anteiso-C17) <-> cardiolipin (14-methyl-hexadecanoyl, anteiso-C17) + Glycerol | cytosol | 2.7.8.- | CA2_RS13975 or CA2_RS00025 or CA2_RS09235 | -
isotetradecanoyl-cardiolipin synthase | 2 Phosphatidylglycerol (12-methyltridecanoyl, iso-C14) <-> cardiolipin (12-methyl-tridecanoyl, iso-C14) + Glycerol | cytosol | 2.7.8.- | CA2_RS09235 or CA2_RS13975 or CA2_RS00025 | -
isopentadecanoyl-cardiolipin synthase | 2 Phosphatidylglycerol (13-methyltetradecanoyl, iso-C15) <-> cardiolipin (13-methyl-tetradecanoyl, iso-C15) + Glycerol | cytosol | 2.7.8.- | CA2_RS09235 or CA2_RS00025 or CA2_RS13975 | -
isohexadecanoyl-cardiolipin synthase | 2 Phosphatidylglycerol (14-methylpentadecanoyl, iso-C16) <-> cardiolipin (14-methyl-pentadecanoyl, iso-C16) + Glycerol | cytosol | 2.7.8.- | CA2_RS09235 or CA2_RS13975 or CA2_RS00025 | -
isoheptadecanoyl-cardiolipin synthase | 2 Phosphatidylglycerol (15-methyl-hexadecanoyl, iso-C17) <-> cardiolipin (15-methyl-hexadecanoyl, iso-C17) + Glycerol | cytosol | 2.7.8.- | CA2_RS09235 or CA2_RS00025 or CA2_RS13975 | -
Glycerol dehydrogenase | Glycerol + Nicotinamide adenine dinucleotide -> glycerone + proton + Nicotinamide adenine dinucleotide - reduced | cytosol | 1.1.1.6 | CA2_RS12750 | -
Glycerol Kinase | ATP + Glycerol -> ADP + Glycerol 3-phosphate + proton | cytosol | 2.7.1.30 | CA2_RS12220 | -
glycerol-3-phosphate acyltransferase (C12:0) | Dodecanoyl-ACP (n-C12:0ACP) + Glycerol 3-phosphate -> 1-acyl-sn-glycerol 3-phosphate(2-) + acyl carrier protein | cytosol | 2.3.1.15 | CA2_RS04660 and CA2_RS00440 | -
1-tetradecanoyl-sn-glycerol 3-phosphate O-acyltransferase (n-C12:0) | 1-acyl-sn-glycerol 3-phosphate(2-) + Dodecanoyl-ACP (n-C12:0ACP) -> acyl carrier protein + 1,2-didodecanoyl-sn-glycerol 3-phosphate | cytosol | 2.3.1.51 | CA2_RS08230 | -
CDP-diacylglycerol synthetase (n-C12:0) | CTP + proton + 1,2-didodecanoyl-sn-glycerol 3-phosphate -> CDP-1,2-didodecanoylglycerol + Diphosphate | cytosol | 2.7.7.41 | CA2_RS02360 | -
Phosphatidylglycerol synthase (n-C12:0) | CDP-1,2-didodecanoylglycerol + Glycerol 3-phosphate -> CMP + proton + Phosphatidylglycerophosphate (didodecanoyl, n-C12:0) | cytosol | 2.7.8.5 | CA2_RS04230 | -
phosphatidylglycerol phosphate phosphatase (n-C14:0) | Water + Phosphatidylglycerophosphate (didodecanoyl, n-C12:0) -> Phosphatidylglycerol (didodecanoyl, n-C12:0) + hydrogenphosphate | cytosol | 3.1.3.27 | CA2_RS12385 | -
Phosphatidylserine syntase (n-C12:0) | CDP-1,2-didodecanoylglycerol + L-serine -> CMP + proton + phosphatidylserine (didodecanoyl, n-C12:0) | cytosol | 2.7.8.8 | CA2_RS05115 | -
Phosphatidylserine decarboxylase (n-C12:0) | proton + phosphatidylserine (didodecanoyl, n-C12:0) -> Carbon dioxide + phosphatidylethanolamine (didodecanoyl, n-C12:0) | cytosol | 4.1.1.65 | CA2_RS11670 | -
glycerol-3-phosphate acyltransferase (C14:0) | Glycerol 3-phosphate + Myristoyl-ACP (n-C14:0ACP) -> 1-tetradecanoyl-sn-glycerol 3-phosphate + acyl carrier protein | cytosol | 2.3.1.15 | CA2_RS00440 and CA2_RS04660 | -
1-tetradecanoyl-sn-glycerol 3-phosphate O-acyltransferase (n-C14:0) | 1-tetradecanoyl-sn-glycerol 3-phosphate + Myristoyl-ACP (n-C14:0ACP) -> acyl carrier protein + 1,2-ditetradecanoyl-sn-glycerol 3-phosphate | cytosol | 2.3.1.51 | CA2_RS08230 | -
glycerol-3-phosphate acyltransferase (C14:1) | Glycerol 3-phosphate + cis-tetradec-7-enoyl-[acyl-carrier protein] (n-C14:1) -> 1-tetradec-7-enoyl-sn-glycerol 3-phosphate + acyl carrier protein | cytosol | 2.3.1.15 | CA2_RS00440 and CA2_RS04660 | -
1-tetradec-7-enoyl-sn-glycerol 3-phosphate O-acyltransferase (n-C14:1) | 1-tetradec-7-enoyl-sn-glycerol 3-phosphate + cis-tetradec-7-enoyl-[acyl-carrier protein] (n-C14:1) -> acyl carrier protein + 1,2-ditetradec-7-enoyl-sn-glycerol 3-phosphate | cytosol | 2.3.1.51 | CA2_RS08230 | -
CDP-diacylglycerol synthetase (n-C14:1) | CTP + proton + 1,2-ditetradec-7-enoyl-sn-glycerol 3-phosphate -> CDP-1,2-ditetradec-7-enoylglycerol + Diphosphate | cytosol | 2.7.7.41 | CA2_RS02360 | -
Phosphatidylglycerol synthase (n-C14:1) | CDP-1,2-ditetradec-7-enoylglycerol + Glycerol 3-phosphate -> CMP + proton + Phosphatidylglycerophosphate (ditetradec-7-enoyl, n-C14:1) | cytosol | 2.7.8.5 | CA2_RS04230 | -
phosphatidylglycerol phosphate phosphatase (n-C14:1) | Water + Phosphatidylglycerophosphate (ditetradec-7-enoyl, n-C14:1) -> Phosphatidylglycerol (ditetradec-7-enoyl, n-C14:1) + hydrogenphosphate | cytosol | 3.1.3.27 | CA2_RS12385 | -
Phosphatidylserine syntase (n-C14:1) | CDP-1,2-ditetradec-7-enoylglycerol + L-serine -> CMP + proton + phosphatidylserine (ditetradec-7-enoyl, n-C14:1) | cytosol | 2.7.8.8 | CA2_RS05115 | -
Phosphatidylserine decarboxylase (n-C14:1) | proton + phosphatidylserine (ditetradec-7-enoyl, n-C14:1) -> Carbon dioxide + phosphatidylethanolamine (ditetradec-7-enoyl, n-C14:1) | cytosol | 4.1.1.65 | CA2_RS11670 | -
glycerol-3-phosphate acyltransferase (C16:0) | Glycerol 3-phosphate + Palmitoyl-ACP (n-C16:0ACP) -> 1-hexadecanoyl-sn-glycerol 3-phosphate + acyl carrier protein | cytosol | 2.3.1.15 | CA2_RS04660 and CA2_RS00440 | -
palmitoyl-1-acylglycerol-3-phosphate O-acyltransferase | 1-hexadecanoyl-sn-glycerol 3-phosphate + Palmitoyl-CoA (n-C16:0CoA) -> Coenzyme A + 1,2-dihexadecanoyl-sn-glycerol 3-phosphate | cytosol | 2.3.1.51 | CA2_RS08230 | -
CDP-diacylglycerol synthetase (n-C16:0) | CTP + proton + 1,2-dihexadecanoyl-sn-glycerol 3-phosphate -> CDP-1,2-dihexadecanoylglycerol + Diphosphate | cytosol | 2.7.7.41 | CA2_RS02360 | -
Phosphatidylglycerol synthase (n-C16:0) | CDP-1,2-dihexadecanoylglycerol + Glycerol 3-phosphate -> CMP + proton + Phosphatidylglycerophosphate (dihexadecanoyl, n-C16:0) | cytosol | 2.7.8.5 | CA2_RS04230 | -
phosphatidylglycerol phosphate phosphatase (n-C16:0) | Water + Phosphatidylglycerophosphate (dihexadecanoyl, n-C16:0) -> Phosphatidylglycerol (dihexadecanoyl, n-C16:0) + hydrogenphosphate | cytosol | 3.1.3.27 | CA2_RS12385 | -
Phosphatidylserine syntase (n-C16:0) | CDP-1,2-dihexadecanoylglycerol + L-serine -> CMP + proton + phosphatidylserine (dihexadecanoyl, n-C16:0) | cytosol | 2.7.8.8 | CA2_RS05115 | -
Phosphatidylserine decarboxylase (n-C16:0) | proton + phosphatidylserine (dihexadecanoyl, n-C16:0) -> Carbon dioxide + phosphatidylethanolamine (dihexadecanoyl, n-C16:0) | cytosol | 4.1.1.65 | CA2_RS11670 | -
1-hexadecanoyl-sn-glycerol 3-phosphate O-acyltransferase (n-C16:0) | 1-hexadecanoyl-sn-glycerol 3-phosphate + Palmitoyl-ACP (n-C16:0ACP) -> acyl carrier protein + 1,2-dihexadecanoyl-sn-glycerol 3-phosphate | cytosol | 2.3.1.51 | CA2_RS08230 | -
glycerol-3-phosphate acyltransferase (C16:1) | Glycerol 3-phosphate + cis-hexadec-9-enoyl-[acyl-carrier protein] (n-C16:1) -> 1-hexadec-9-enoyl-sn-glycerol 3-phosphate + acyl carrier protein | cytosol | 2.3.1.15 | CA2_RS00440 and CA2_RS04660 | -
1-hexadec-7-enoyl-sn-glycerol 3-phosphate O-acyltransferase (n-C16:1) | 1-hexadec-9-enoyl-sn-glycerol 3-phosphate + cis-hexadec-9-enoyl-[acyl-carrier protein] (n-C16:1) -> acyl carrier protein + 1,2-dihexadec-9-enoyl-sn-glycerol 3-phosphate | cytosol | 2.3.1.51 | CA2_RS08230 | -
CDP-diacylglycerol synthetase (n-C16:1) | CTP + proton + 1,2-dihexadec-9-enoyl-sn-glycerol 3-phosphate -> CDP-1,2-dihexadec-9-enoylglycerol + Diphosphate | cytosol | 2.7.7.41 | CA2_RS02360 | -
Phosphatidylglycerol synthase (n-C16:1) | CDP-1,2-dihexadec-9-enoylglycerol + Glycerol 3-phosphate -> CMP + proton + Phosphatidylglycerophosphate (dihexadec-9-enoyl, n-C16:1) | cytosol | 2.7.8.5 | CA2_RS04230 | -
phosphatidylglycerol phosphate phosphatase (n-C16:1) | Water + Phosphatidylglycerophosphate (dihexadec-9-enoyl, n-C16:1) -> Phosphatidylglycerol (dihexadec-9-enoyl, n-C16:1) + hydrogenphosphate | cytosol | 3.1.3.27 | CA2_RS12385 | -
Phosphatidylserine syntase (n-C16:1) | CDP-1,2-dihexadec-9-enoylglycerol + L-serine -> CMP + proton + phosphatidylserine (dihexadec-9-enoyl, n-C16:1) | cytosol | 2.7.8.8 | CA2_RS05115 | -
Phosphatidylserine decarboxylase (n-C16:1) | proton + phosphatidylserine (dihexadec-9-enoyl, n-C16:1) -> Carbon dioxide + phosphatidylethanolamine (dihexadec-9enoyl, n-C16:1) | cytosol | 4.1.1.65 | CA2_RS11670 | -
glycerol-3-phosphate acyltransferase (C18:0) | Glycerol 3-phosphate + Octadecanoyl-ACP (n-C18:0ACP) -> 1-octadecanoyl-sn-glycerol 3-phosphate + acyl carrier protein | cytosol | 2.3.1.15 | CA2_RS00440 and CA2_RS04660 | -
stearoyl-1-acylglycerol-3-phosphate O-acyltransferase | 1-octadecanoyl-sn-glycerol 3-phosphate + Stearoyl-CoA (n-C18:0CoA) -> Coenzyme A + 1,2-dioctadecanoyl-sn-glycerol 3-phosphate | cytosol | 2.3.1.51 | CA2_RS08230 | -
CDP-diacylglycerol synthetase (n-C18:0) | CTP + proton + 1,2-dioctadecanoyl-sn-glycerol 3-phosphate -> CDP-1,2-dioctadecanoylglycerol + Diphosphate | cytosol | 2.7.7.41 | CA2_RS02360 | -
Phosphatidylglycerol synthase (n-C18:0) | CDP-1,2-dioctadecanoylglycerol + Glycerol 3-phosphate -> CMP + proton + Phosphatidylglycerophosphate (dioctadecanoyl, n-C18:0) | cytosol | 2.7.8.5 | CA2_RS04230 | -
phosphatidylglycerol phosphate phosphatase (n-C18:0) | Water + Phosphatidylglycerophosphate (dioctadecanoyl, n-C18:0) -> Phosphatidylglycerol (dioctadecanoyl, n-C18:0) + hydrogenphosphate | cytosol | 3.1.3.27 | CA2_RS12385 | -
Phosphatidylserine syntase (n-C18:0) | CDP-1,2-dioctadecanoylglycerol + L-serine -> CMP + proton + phosphatidylserine (dioctadecanoyl, n-C18:0) | cytosol | 2.7.8.8 | CA2_RS05115 | -
Phosphatidylserine decarboxylase (n-C18:0) | proton + phosphatidylserine (dioctadecanoyl, n-C18:0) -> Carbon dioxide + phosphatidylethanolamine (dioctadecanoyl, n-C18:0) | cytosol | 4.1.1.65 | CA2_RS11670 | -
1-octadecanoyl-sn-glycerol 3-phosphate O-acyltransferase (n-C18:0) | 1-octadecanoyl-sn-glycerol 3-phosphate + Octadecanoyl-ACP (n-C18:0ACP) -> acyl carrier protein + 1,2-dioctadecanoyl-sn-glycerol 3-phosphate | cytosol | 2.3.1.51 | CA2_RS08230 | -
glycerol-3-phosphate acyltransferase (C18:1) | Glycerol 3-phosphate + cis-octadec-11-enoyl-[acyl-carrier protein] (n-C18:1) -> 1-octadec-11-enoyl-sn-glycerol 3-phosphate + acyl carrier protein | cytosol | 2.3.1.15 | CA2_RS04660 and CA2_RS00440 | -
1-octadec-7-enoyl-sn-glycerol 3-phosphate O-acyltransferase (n-C18:1) | 1-octadec-11-enoyl-sn-glycerol 3-phosphate + cis-octadec-11-enoyl-[acyl-carrier protein] (n-C18:1) -> acyl carrier protein + 1,2-dioctadec-11-enoyl-sn-glycerol 3-phosphate | cytosol | 2.3.1.51 | CA2_RS08230 | -
CDP-diacylglycerol synthetase (n-C18:1) | CTP + proton + 1,2-dioctadec-11-enoyl-sn-glycerol 3-phosphate -> CDP-1,2-dioctadec-11-enoylglycerol + Diphosphate | cytosol | 2.7.7.41 | CA2_RS02360 | -
Phosphatidylglycerol synthase (n-C18:1) | CDP-1,2-dioctadec-11-enoylglycerol + Glycerol 3-phosphate -> CMP + proton + Phosphatidylglycerophosphate (dioctadec-11-enoyl, n-C18:1) | cytosol | 2.7.8.5 | CA2_RS04230 | -
phosphatidylglycerol phosphate phosphatase (n-C18:1) | Water + Phosphatidylglycerophosphate (dioctadec-11-enoyl, n-C18:1) -> Phosphatidylglycerol (dioctadec-11-enoyl, n-C18:1) + hydrogenphosphate | cytosol | 3.1.3.27 | CA2_RS12385 | -
Phosphatidylserine syntase (n-C18:1) | CDP-1,2-dioctadec-11-enoylglycerol + L-serine -> CMP + proton + phosphatidylserine (dioctadec-11-enoyl, n-C18:1) | cytosol | 2.7.8.8 | CA2_RS05115 | -
Phosphatidylserine decarboxylase (n-C18:1) | proton + phosphatidylserine (dioctadec-11-enoyl, n-C18:1) -> Carbon dioxide + phosphatidylethanolamine (dioctadec-11-enoyl, n-C18:1) | cytosol | 4.1.1.65 | CA2_RS11670 | -
anteisopentadecanoyl-glycerol-3-phosphate O-acyltransferase | fa4coa,Anteiso-C15:0 CoA Anteisopentadecanoyl-CoA + Glycerol 3-phosphate + proton -> 1-anteisopentadecanoyl-sn-glycerol 3-phosphate (12-methyl-tetradecanoyl, anteiso-C15) + Coenzyme A | cytosol | 2.3.1.15 | CA2_RS00440 and CA2_RS04660 | -
anteisopentadecanoyl-1-acylglycerol-3-phosphate O-acyltransferase | 1-anteisopentadecanoyl-sn-glycerol 3-phosphate (12-methyl-tetradecanoyl, anteiso-C15) + fa4coa,Anteiso-C15:0 CoA Anteisopentadecanoyl-CoA -> Coenzyme A + proton + 1,2-dianteisopentadecanoyl-sn-glycerol 3-phosphate (12-methyl-tetradecanoyl, anteiso-C15) | cytosol | 2.3.1.51 | CA2_RS08230 | -
anteisopentadecanoyl-phosphatidate cytidylyltransferase | CTP + proton + 1,2-dianteisopentadecanoyl-sn-glycerol 3-phosphate (12-methyl-tetradecanoyl, anteiso-C15) -> CDP-1,2-dianteisopentadecanoylglycerol (12-methyl-tetradecanoyl, anteiso-C15) + Diphosphate | cytosol | 2.7.7.41 | CA2_RS02360 | -
anteisopentadecanoyl-CDPdiacylglycerolsn-glycerol-3-phosphate 3-phosphatidyltransferase | CDP-1,2-dianteisopentadecanoylglycerol (12-methyl-tetradecanoyl, anteiso-C15) + Glycerol 3-phosphate -> CMP + proton + Phosphatidylglycerophosphate (12-methyl-tetradecanoyl, anteiso-C15) | cytosol | 2.7.8.5 | CA2_RS04230 | -
anteisopentadecanoyl-Phosphatidylglycerophosphate phosphohydrolase | Water + Phosphatidylglycerophosphate (12-methyl-tetradecanoyl, anteiso-C15) -> Phosphatidylglycerol (12-methyl-tetradecanoyl, anteiso-C15) + hydrogenphosphate | cytosol | 3.1.3.27 | CA2_RS12385 | -
anteisopentadecanoyl-CDPdiacylglycerol-serine O-phosphatidyltransferase | CDP-1,2-dianteisopentadecanoylglycerol (12-methyl-tetradecanoyl, anteiso-C15) + L-serine -> CMP + proton + Phosphatidylserine (12-methyl-tetradecanoyl, anteiso-C15) | cytosol | 2.7.8.8 | CA2_RS05115 | -
anteisopentadecanoyl-phosphatidylserine decarboxylase | proton + Phosphatidylserine (12-methyl-tetradecanoyl, anteiso-C15) -> Carbon dioxide + Phosphatidylethanolamine (12-methyl-tetradecanoyl, anteiso-C15) | cytosol | 4.1.1.65 | CA2_RS11670 | -
anteisoheptadecanoyl-glycerol-3-phosphate O-acyltransferase | fa12coa,Anteiso-C17:0 CoA Anteisoheptadecanoyl-CoA + Glycerol 3-phosphate -> 1-anteisoheptadecanoyl-sn-glycerol 3-phosphate (14-methyl-hexadecanoyl, anteiso-C17) + Coenzyme A | cytosol | 2.3.1.15 | CA2_RS04660 and CA2_RS00440 | -
anteisoheptadecanoyl-1-acylglycerol-3-phosphate O-acyltransferase | 1-anteisoheptadecanoyl-sn-glycerol 3-phosphate (14-methyl-hexadecanoyl, anteiso-C17) + fa12coa,Anteiso-C17:0 CoA Anteisoheptadecanoyl-CoA -> Coenzyme A + 1,2-dianteisoheptadecanoyl-sn-glycerol 3-phosphate (14-methyl-hexadecanoyl, anteiso-C17) | cytosol | 2.3.1.51 | CA2_RS08230 | -
anteisoheptadecanoyl-phosphatidate cytidylyltransferase | CTP + proton + 1,2-dianteisoheptadecanoyl-sn-glycerol 3-phosphate (14-methyl-hexadecanoyl, anteiso-C17) -> CDP-1,2-dianteisoheptadecanoylglycerol (14-methyl-hexadecanoyl, anteiso-C17) + Diphosphate | cytosol | 2.7.7.41 | CA2_RS02360 | -
anteisoheptadecanoyl-CDPdiacylglycerolsn-glycerol-3-phosphate 3-phosphatidyltransferase | CDP-1,2-dianteisoheptadecanoylglycerol (14-methyl-hexadecanoyl, anteiso-C17) + Glycerol 3-phosphate -> CMP + proton + Phosphatidylglycerophosphate (14-methyl-hexadecanoyl, anteiso-C17) | cytosol | 2.7.8.5 | CA2_RS04230 | -
anteisoheptadecanoyl-Phosphatidylglycerophosphate phosphohydrolase | Water + Phosphatidylglycerophosphate (14-methyl-hexadecanoyl, anteiso-C17) -> Phosphatidylglycerol (14-methyl-hexadecanoyl, anteiso-C17) + hydrogenphosphate | cytosol | 3.1.3.27 | CA2_RS12385 | -
anteisoheptadecanoyl-CDPdiacylglycerol-serine O-phosphatidyltransferase | CDP-1,2-dianteisoheptadecanoylglycerol (14-methyl-hexadecanoyl, anteiso-C17) + L-serine -> CMP + proton + Phosphatidylserine (14-methyl-hexadecanoyl, anteiso-C17) | cytosol | 2.7.8.8 | CA2_RS05115 | -
anteisoheptadecanoyl-phosphatidylserine decarboxylase | proton + Phosphatidylserine (14-methyl-hexadecanoyl, anteiso-C17) -> Carbon dioxide + Phosphatidylethanolamine (14-methyl-hexadecanoyl, anteiso-C17) | cytosol | 4.1.1.65 | CA2_RS11670 | -
isotetradecanoyl-glycerol-3-phosphate O-acyltransferase | Glycerol 3-phosphate + proton + fa1coa,Iso-C14:0 CoA Isotetradecanoyl-CoA -> 1-isotetradecanoyl-sn-glycerol 3-phosphate (12-methyl-tridecanoyl, iso-C14) + Coenzyme A | cytosol | 2.3.1.15 | CA2_RS00440 and CA2_RS04660 | -
isotetradecanoyl-1-acylglycerol-3-phosphate O-acyltransferase | 1-isotetradecanoyl-sn-glycerol 3-phosphate (12-methyl-tridecanoyl, iso-C14) + fa1coa,Iso-C14:0 CoA Isotetradecanoyl-CoA -> Coenzyme A + proton + 1,2-diisotetradecanoyl-sn-glycerol 3-phosphate (12-methyl-tridecanoyl, iso-C14) | cytosol | 2.3.1.51 | CA2_RS08230 | -
isotetradecanoyl-phosphatidate cytidylyltransferase | CTP + proton + 1,2-diisotetradecanoyl-sn-glycerol 3-phosphate (12-methyl-tridecanoyl, iso-C14) -> CDP-1,2-diisotetradecanoylglycerol (12-methyl-tridecanoyl, iso-C14) + Diphosphate | cytosol | 2.7.7.41 | CA2_RS02360 | -
isotetradecanoyl-CDPdiacylglycerolsn-glycerol-3-phosphate 3-phosphatidyltransferase | CDP-1,2-diisotetradecanoylglycerol (12-methyl-tridecanoyl, iso-C14) + Glycerol 3-phosphate -> CMP + proton + Phosphatidylglycerophosphate (12-methyltridecanoyl, iso-C14) | cytosol | 2.7.8.5 | CA2_RS04230 | -
isotetradecanoyl-Phosphatidylglycerophosphate phosphohydrolase | Water + Phosphatidylglycerophosphate (12-methyltridecanoyl, iso-C14) -> Phosphatidylglycerol (12-methyltridecanoyl, iso-C14) + hydrogenphosphate | cytosol | 3.1.3.27 | CA2_RS12385 | -
isotetradecanoyl-CDPdiacylglycerol-serine O-phosphatidyltransferase | CDP-1,2-diisotetradecanoylglycerol (12-methyl-tridecanoyl, iso-C14) + L-serine -> CMP + proton + Phosphatidylserine (12-methyl-tridecanoyl, iso-C14) | cytosol | 2.7.8.8 | CA2_RS05115 | -
isotetradecanoyl-phosphatidylserine decarboxylase | proton + Phosphatidylserine (12-methyl-tridecanoyl, iso-C14) -> Carbon dioxide + Phosphatidylethanolamine (12-methyl-tridecanoyl, iso-C14) | cytosol | 4.1.1.65 | CA2_RS11670 | -
isopentadecanoyl-glycerol-3-phosphate O-acyltransferase | Glycerol 3-phosphate + proton + fa3coa,Iso-C15:0 CoA Isopentadecanoyl-CoA -> 1-isopentadecanoyl-sn-glycerol 3-phosphate (13-methyl-tetradecanoyl, iso-C15) + Coenzyme A | cytosol | 2.3.1.15 | CA2_RS00440 and CA2_RS04660 | -
isopentadecanoyl-1-acylglycerol-3-phosphate O-acyltransferase | 1-isopentadecanoyl-sn-glycerol 3-phosphate (13-methyl-tetradecanoyl, iso-C15) + fa3coa,Iso-C15:0 CoA Isopentadecanoyl-CoA -> Coenzyme A + proton + 1,2-diisopentadecanoyl-sn-glycerol 3-phosphate (13-methyl-tetradecanoyl, iso-C15) | cytosol | 2.3.1.51 | CA2_RS08230 | -
isopentadecanoyl-phosphatidate cytidylyltransferase | CTP + proton + 1,2-diisopentadecanoyl-sn-glycerol 3-phosphate (13-methyl-tetradecanoyl, iso-C15) -> CDP-1,2-diisopentadecanoylglycerol (13-methyl-tetradecanoyl, iso-C15) + Diphosphate | cytosol | 2.7.7.41 | CA2_RS02360 | -
isopentadecanoyl-CDPdiacylglycerolsn-glycerol-3-phosphate 3-phosphatidyltransferase | CDP-1,2-diisopentadecanoylglycerol (13-methyl-tetradecanoyl, iso-C15) + Glycerol 3-phosphate -> CMP + proton + Phosphatidylglycerophosphate (13-methyltetradecanoyl, iso-C15) | cytosol | 2.7.8.5 | CA2_RS04230 | -
isopentadecanoyl-Phosphatidylglycerophosphate phosphohydrolase | Water + Phosphatidylglycerophosphate (13-methyltetradecanoyl, iso-C15) -> Phosphatidylglycerol (13-methyltetradecanoyl, iso-C15) + hydrogenphosphate | cytosol | 3.1.3.27 | CA2_RS12385 | -
isopentadecanoyl-CDPdiacylglycerol-serine O-phosphatidyltransferase | CDP-1,2-diisopentadecanoylglycerol (13-methyl-tetradecanoyl, iso-C15) + L-serine -> CMP + proton + Phosphatidylserine (13-methyl-tetradecanoyl, iso-C15) | cytosol | 2.7.8.8 | CA2_RS05115 | -
isopentadecanoyl-phosphatidylserine decarboxylase | proton + Phosphatidylserine (13-methyl-tetradecanoyl, iso-C15) -> Carbon dioxide + Phosphatidylethanolamine (13-methyl-tetradecanoyl, iso-C15) | cytosol | 4.1.1.65 | CA2_RS11670 | -
isohexadecanoyl-glycerol-3-phosphate O-acyltransferase | Glycerol 3-phosphate + proton + fa6coa,Iso-C16:0 CoA Isohexadecanoyl-CoA -> 1-isohexadecanoyl-sn-glycerol 3-phosphate (14-methyl-pentadecanoyl, iso-C16) + Coenzyme A | cytosol | 2.3.1.15 | CA2_RS04660 and CA2_RS00440 | -
isohexadecanoyl-1-acylglycerol-3-phosphate O-acyltransferase | 1-isohexadecanoyl-sn-glycerol 3-phosphate (14-methyl-pentadecanoyl, iso-C16) + fa6coa,Iso-C16:0 CoA Isohexadecanoyl-CoA -> Coenzyme A + proton + 1,2-diisohexadecanoyl-sn-glycerol 3-phosphate (14-methyl-pentadecanoyl, iso-C16) | cytosol | 2.3.1.51 | CA2_RS08230 | -
isohexadecanoyl-phosphatidate cytidylyltransferase | CTP + proton + 1,2-diisohexadecanoyl-sn-glycerol 3-phosphate (14-methyl-pentadecanoyl, iso-C16) -> CDP-1,2-diisohexadecanoylglycerol (14-methyl-pentadecanoyl, iso-C16) + Diphosphate | cytosol | 2.7.7.41 | CA2_RS02360 | -
isohexadecanoyl-CDPdiacylglycerolsn-glycerol-3-phosphate 3-phosphatidyltransferase | CDP-1,2-diisohexadecanoylglycerol (14-methyl-pentadecanoyl, iso-C16) + Glycerol 3-phosphate -> CMP + proton + Phosphatidylglycerophosphate (14-methylpentadecanoyl, iso-C16) | cytosol | 2.7.8.5 | CA2_RS04230 | -
isohexadecanoyl-Phosphatidylglycerophosphate phosphohydrolase | Water + Phosphatidylglycerophosphate (14-methylpentadecanoyl, iso-C16) -> Phosphatidylglycerol (14-methylpentadecanoyl, iso-C16) + hydrogenphosphate | cytosol | 3.1.3.27 | CA2_RS12385 | -
isohexadecanoyl-CDPdiacylglycerol-serine O-phosphatidyltransferase | CDP-1,2-diisohexadecanoylglycerol (14-methyl-pentadecanoyl, iso-C16) + L-serine -> CMP + proton + Phosphatidylserine (14-methyl-pentadecanoyl, iso-C16) | cytosol | 2.7.8.8 | CA2_RS05115 | -
isohexadecanoyl-phosphatidylserine decarboxylase | proton + Phosphatidylserine (14-methyl-pentadecanoyl, iso-C16) -> Carbon dioxide + Phosphatidylethanolamine (14-methyl-pentadecanoyl, iso-C16) | cytosol | 4.1.1.65 | CA2_RS11670 | -
isoheptadecanoyl-glycerol-3-phosphate O-acyltransferase | Glycerol 3-phosphate + fa11coa, Iso-C17:0 CoA Isoheptadecanoyl-CoA -> 1-isoheptadecanoyl-sn-glycerol 3-phosphate (15-methyl-hexadecanoyl, iso-C17) + Coenzyme A | cytosol | 2.3.1.15 | CA2_RS04660 and CA2_RS00440 | -
isoheptadecanoyl-1-acylglycerol-3-phosphate O-acyltransferase | 1-isoheptadecanoyl-sn-glycerol 3-phosphate (15-methyl-hexadecanoyl, iso-C17) + fa11coa, Iso-C17:0 CoA Isoheptadecanoyl-CoA -> Coenzyme A + 1,2-diisoheptadecanoyl-sn-glycerol 3-phosphate (15-methyl-hexadecanoyl, iso-C17) | cytosol | 2.3.1.51 | CA2_RS08230 | -
isoheptadecanoyl-phosphatidate cytidylyltransferase | CTP + proton + 1,2-diisoheptadecanoyl-sn-glycerol 3-phosphate (15-methyl-hexadecanoyl, iso-C17) -> CDP-1,2-diisoheptadecanoylglycerol (15-methyl-hexadecanoyl, iso-C17) + Diphosphate | cytosol | 2.7.7.41 | CA2_RS02360 | -
isoheptadecanoyl-CDPdiacylglycerolsn-glycerol-3-phosphate 3-phosphatidyltransferase | CDP-1,2-diisoheptadecanoylglycerol (15-methyl-hexadecanoyl, iso-C17) + Glycerol 3-phosphate -> CMP + proton + Phosphatidylglycerophosphate (15-methyl-hexadecanoyl, iso-C17) | cytosol | 2.7.8.5 | CA2_RS04230 | -
isoheptadecanoyl-Phosphatidylglycerophosphate phosphohydrolase | Water + Phosphatidylglycerophosphate (15-methyl-hexadecanoyl, iso-C17) -> Phosphatidylglycerol (15-methyl-hexadecanoyl, iso-C17) + hydrogenphosphate | cytosol | 3.1.3.27 | CA2_RS12385 | -
isoheptadecanoyl-CDPdiacylglycerol-serine O-phosphatidyltransferase | CDP-1,2-diisoheptadecanoylglycerol (15-methyl-hexadecanoyl, iso-C17) + L-serine -> CMP + proton + Phosphatidylserine (15-methyl-hexadecanoyl, iso-C17) | cytosol | 2.7.8.8 | CA2_RS05115 | -
isoheptadecanoyl-phosphatidylserine decarboxylase | proton + Phosphatidylserine (15-methyl-hexadecanoyl, iso-C17) -> Carbon dioxide + Phosphatidylethanolamine (15-methyl-hexadecanoyl, iso-C17) | cytosol | 4.1.1.65 | CA2_RS11670 | -
Glycerol-3-Phosphate Dehydrogenase (NAD) | Glycerol 3-phosphate + Nicotinamide adenine dinucleotide <-> Dihydroxyacetone phosphate + proton + Nicotinamide adenine dinucleotide - reduced | cytosol | 1.1.1.94 | CA2_RS11080 | -
glycerol-3-phosphate dehydrogenase (NADP) | Glycerol 3-phosphate + Nicotinamide adenine dinucleotide phosphate -> Dihydroxyacetone phosphate + proton + Nicotinamide adenine dinucleotide phosphate - reduced | cytosol | 1.1.1.94 | CA2_RS11080 | -
Phosphatidylserine syntase (n-C14:0) | CDP-1,2-ditetradecanoylglycerol + L-serine -> CMP + proton + phosphatidylserine (ditetradecanoyl, n-C14:0) | cytosol | 2.7.8.8 | CA2_RS05115 | -
Phosphatidylserine decarboxylase (n-C14:0) | proton + phosphatidylserine (ditetradecanoyl, n-C14:0) -> Carbon dioxide + phosphatidylethanolamine (ditetradecanoyl, n-C14:0) | cytosol | 4.1.1.65 | CA2_RS11670 | -
diacylglycerol kinase (n-C12:0) | 1,2-Diacyl-sn-glycerol (didodecanoyl, n-C12:0) + ATP -> ADP + proton + 1,2-didodecanoyl-sn-glycerol 3-phosphate | cytosol | 2.7.1.107 | CA2_RS07720 | -
diacylglycerol kinase (n-C14:0) | 1,2-Diacyl-sn-glycerol (ditetradecanoyl, n-C14:0) + ATP -> ADP + proton + 1,2-ditetradecanoyl-sn-glycerol 3-phosphate | cytosol | 2.7.1.107 | CA2_RS07720 | -
diacylglycerol kinase (n-C14:1) | 1,2-Diacyl-sn-glycerol (ditetradec-7-enoyl, n-C14:1) + ATP -> ADP + proton + 1,2-ditetradec-7-enoyl-sn-glycerol 3-phosphate | cytosol | 2.7.1.107 | CA2_RS07720 | -
diacylglycerol kinase (n-C16:0) | 1,2-Diacyl-sn-glycerol (dihexadecanoyl, n-C16:0) + ATP -> ADP + proton + 1,2-dihexadecanoyl-sn-glycerol 3-phosphate | cytosol | 2.7.1.107 | CA2_RS07720 | -
diacylglycerol kinase (n-C16:1) | 1,2-Diacyl-sn-glycerol (dihexadec-9-enoyl, n-C16:1) + ATP -> ADP + proton + 1,2-dihexadec-9-enoyl-sn-glycerol 3-phosphate | cytosol | 2.7.1.107 | CA2_RS07720 | -
diacylglycerol kinase (n-C18:0) | 1,2-Diacyl-sn-glycerol (dioctadecanoyl, n-C18:0) + ATP -> ADP + proton + 1,2-dioctadecanoyl-sn-glycerol 3-phosphate | cytosol | 2.7.1.107 | CA2_RS07720 | -
diacylglycerol kinase (n-C18:1) | 1,2-Diacyl-sn-glycerol (dioctadec-11-enoyl, n-C18:1) + ATP -> ADP + proton + 1,2-dioctadec-11-enoyl-sn-glycerol 3-phosphate | cytosol | 2.7.1.107 | CA2_RS07720 | -
Glycerophosphodiester Phosphodiesterase (Glycerophosphocholine) | sn-Glycero-3-phosphocholine + Water -> Choline + Glycerol 3-phosphate + proton | cytosol | 3.1.4.2, 3.1.4.46 | CA2_RS11340 | -
Glycerophosphodiester phosphodiesterase (Glycerophosphoethanolamine) | sn-Glycero-3-phosphoethanolamine + Water -> Ethanolamine + Glycerol 3-phosphate + proton | cytosol | 3.1.4.46 | CA2_RS11340 | -
Glycerophosphodiester phosphodiesterase (Glycerophosphoglycerol) | Glycerophosphoglycerol + Water -> Glycerol 3-phosphate + Glycerol + proton | cytosol | 3.1.4.46 | CA2_RS11340 | -
anteisoheptadecanoyl-Diacylglycerol kinase | 1,2-Dianteisoheptadecanoyl-sn-glycerol + ATP -> ADP + proton + 1,2-dianteisoheptadecanoyl-sn-glycerol 3-phosphate (14-methyl-hexadecanoyl, anteiso-C17) | cytosol | 2.7.1.107 | CA2_RS07720 | -
anteisopentadecanoyl-Diacylglycerol kinase | 1,2-Dianteisopentadecanoyl-sn-glycerol + ATP -> ADP + proton + 1,2-dianteisopentadecanoyl-sn-glycerol 3-phosphate (12-methyl-tetradecanoyl, anteiso-C15) | cytosol | 2.7.1.107 | CA2_RS07720 | -
isoheptadecanoyl-Diacylglycerol kinase | 1,2-Diisoheptadecanoyl-sn-glycerol + ATP -> ADP + proton + 1,2-diisoheptadecanoyl-sn-glycerol 3-phosphate (15-methyl-hexadecanoyl, iso-C17) | cytosol | 2.7.1.107 | CA2_RS07720 | -
isohexadecanoyl-Diacylglycerol kinase | 1,2-Diisohexadecanoyl-sn-glycerol + ATP -> ADP + proton + 1,2-diisohexadecanoyl-sn-glycerol 3-phosphate (14-methyl-pentadecanoyl, iso-C16) | cytosol | 2.7.1.107 | CA2_RS07720 | -
isopentadecanoyl-Diacylglycerol kinase | 1,2-Diisopentadecanoyl-sn-glycerol + ATP -> ADP + proton + 1,2-diisopentadecanoyl-sn-glycerol 3-phosphate (13-methyl-tetradecanoyl, iso-C15) | cytosol | 2.7.1.107 | CA2_RS07720 | -
isotetradecanoyl-Diacylglycerol kinase | 1,2-Diisotetradecanoyl-sn-glycerol + ATP -> ADP + proton + 1,2-diisotetradecanoyl-sn-glycerol 3-phosphate (12-methyl-tridecanoyl, iso-C14) | cytosol | 2.7.1.107 | CA2_RS07720 | -

Genes: CA2_RS00430, CA2_RS08230, CA2_RS09235, CA2_RS13975, CA2_RS00025, CA2_RS07720, CA2_RS02360, CA2_RS04660, CA2_RS00440, CA2_RS11080, CA2_RS12750, CA2_RS12220, CA2_RS11340, CA2_RS12385, CA2_RS04230, CA2_RS11670, CA2_RS05115

Subsystem: Glycerophospholipid metabolism